# Photosynthesis > photophosphorylation > chlororespiration > NADH dehydrogenase-like (NDH) complex > subcomplex B > component PnsB5/NDH18

Organism: Zea mays
Source: MapMan bin assignment (PLAZA 5.0)

Genes assigned to this bin (1):
- LOC100274305 (Photosynthetic NDH subunit of subcomplex B 5 chloroplastic)

Identifier: 1.1.8.1.3.5
Parent bin: Photosynthesis > photophosphorylation > chlororespiration > NADH dehydrogenase-like (NDH) complex > subcomplex B
